Organism: Sanguibacter inulinus. Proteins placed by automatic annotation (unreviewed entries).

Sub-pathway: L-glutamate 5-semialdehyde from L-glutamate
Step 1 of 2: glutamate 5-kinase (EC 2.7.2.11). Genes: proB (HZZ10_08390, A0A853EV43)
  L-glutamate + ATP = L-glutamyl 5-phosphate + ADP [RHEA:14877]
Step 2 of 2: glutamate-5-semialdehyde dehydrogenase (EC 1.2.1.41). Genes: proA (HZZ10_08385, A0A853ESR8)
  L-glutamate 5-semialdehyde + phosphate + NADP(+) = L-glutamyl 5-phosphate + NADPH + H(+) [RHEA:19541]

Sub-pathway: L-proline from L-glutamate 5-semialdehyde
Step 1 of 1: pyrroline-5-carboxylate reductase (EC 1.5.1.2). Genes: proC (HZZ10_19035, A0A853EY22)
  L-proline + NAD(+) = (S)-1-pyrroline-5-carboxylate + NADH + 2 H(+) [RHEA:14105]
  L-proline + NADP(+) = (S)-1-pyrroline-5-carboxylate + NADPH + 2 H(+) [RHEA:14109]

Not placed at a step:
Other members. Genes: rocD (HZZ10_11160, A0A853EXN5)

Pathway: L-proline biosynthesis (amino-acid biosynthesis) in Sanguibacter inulinus.
